A KEGG organism pathway
Organism: Streptantibioticus cattleyicolor NRRL 8057 = DSM 46488 (Prokaryotes > Bacteria > Actinomycetota > Streptantibioticus)
Projected from a reference pathway through KEGG orthologs, so not all of it need apply to this organism.

[Reaction sequence 1]
1. Pyruvate + Thiamin diphosphate => 2-(alpha-Hydroxyethyl)thiamine diphosphate. Pyruvate + Thiamin diphosphate <=> 2-(alpha-Hydroxyethyl)thiamine diphosphate + CO2 (R00014, EC 1.2.4.1). Catalysed by pyruvate dehydrogenase E1 component subunit alpha: pdhA (SCAT_4425); pyruvate dehydrogenase E1 component subunit beta: PDH (SCAT_4424); pyruvate dehydrogenase E1 component: aceE (SCAT_1481).
2. 2-(alpha-Hydroxyethyl)thiamine diphosphate + Enzyme N6-(lipoyl)lysine <=> [Dihydrolipoyllysine-residue acetyltransferase] S-acetyldihydrolipoyllysine + Thiamin diphosphate (R03270, EC 1.2.4.1). Catalysed by pyruvate dehydrogenase E1 component subunit alpha: pdhA; pyruvate dehydrogenase E1 component subunit beta: PDH; pyruvate dehydrogenase E1 component: aceE.
3. [Dihydrolipoyllysine-residue acetyltransferase] S-acetyldihydrolipoyllysine => Acetyl-CoA + Enzyme N6-(dihydrolipoyl)lysine. Acetyl-CoA + Enzyme N6-(dihydrolipoyl)lysine <=> CoA + [Dihydrolipoyllysine-residue acetyltransferase] S-acetyldihydrolipoyllysine (R02569, EC 2.3.1.12). Catalysed by pyruvate dehydrogenase E2 component (dihydrolipoyllysine-residue acetyltransferase): sucB (SCAT_1304), pdhC (SCAT_4423).
* Alternative to steps 1-3: Pyruvate => Acetyl-CoA. Pyruvate + CoA + NAD+ <=> Acetyl-CoA + CO2 + NADH + H+ (R00209, EC 1.2.1.104). Catalysed by pyruvate dehydrogenase E1 component subunit alpha: pdhA; pyruvate dehydrogenase E1 component subunit beta: PDH; pyruvate dehydrogenase E1 component: aceE; dihydrolipoyl dehydrogenase: lpd (SCAT_0117), lpdV (SCAT_1303); pyruvate dehydrogenase E2 component (dihydrolipoyllysine-residue acetyltransferase): sucB, pdhC.
4. Enzyme N6-(dihydrolipoyl)lysine <=> Enzyme N6-(lipoyl)lysine. Enzyme N6-(dihydrolipoyl)lysine + NAD+ <=> Enzyme N6-(lipoyl)lysine + NADH + H+ (R07618, EC 1.8.1.4). Catalysed by dihydrolipoyl dehydrogenase: lpd, lpdV.

[Reaction sequence 2]
1. Octanoyl-[acp] => [Lipoyl-carrier protein E2]-N6-octanoyl-L-lysine. Octanoyl-[acp] + Lipoyl-carrier protein E2 <=> [Lipoyl-carrier protein E2]-N6-octanoyl-L-lysine + Acyl-carrier protein (R12427, EC 2.3.1.181). Catalysed by lipoyl(octanoyl) transferase: lipB (SCAT_1314).
2. [Lipoyl-carrier protein E2]-N6-octanoyl-L-lysine => Enzyme N6-(dihydrolipoyl)lysine. [Lipoyl-carrier protein E2]-N6-octanoyl-L-lysine + [Fe-S] cluster scaffold protein carrying a [4Fe-4S]2+ cluster + 2 S-Adenosyl-L-methionine + 2 Reduced [2Fe-2S] ferredoxin + 8 H+ <=> Enzyme N6-(dihydrolipoyl)lysine + [Fe-S] cluster scaffold protein + 2 Hydrogen sulfide + 4 Fe2+ + 2 L-Methionine + 2 5'-Deoxyadenosine + 2 Oxidized [2Fe-2S] ferredoxin (R12423, EC 2.8.1.8). Catalysed by lipoyl synthase: lipA (SCAT_1315).
3. From the substrate of step 1: Octanoyl-[acp] => [Glycine cleavage system H]-N6-octanoyl-L-lysine. Octanoyl-[acp] + Glycine cleavage system H <=> [Glycine cleavage system H]-N6-octanoyl-L-lysine + Acyl-carrier protein (R12428, EC 2.3.1.181). Catalysed by lipoyl(octanoyl) transferase: lipB.
4. [Glycine cleavage system H]-N6-octanoyl-L-lysine => Dihydrolipoylprotein. [Glycine cleavage system H]-N6-octanoyl-L-lysine + [Fe-S] cluster scaffold protein carrying a [4Fe-4S]2+ cluster + 2 S-Adenosyl-L-methionine + 2 Reduced [2Fe-2S] ferredoxin + 8 H+ <=> Dihydrolipoylprotein + [Fe-S] cluster scaffold protein + 2 Hydrogen sulfide + 4 Fe2+ + 2 L-Methionine + 2 5'-Deoxyadenosine + 2 Oxidized [2Fe-2S] ferredoxin (R12424, EC 2.8.1.8). Catalysed by lipoyl synthase: lipA.

[Reaction sequence 3]
1. Glycine + Lipoylprotein <=> [Protein]-S8-aminomethyldihydrolipoyllysine + CO2 (R03425, EC 1.4.4.2). Catalysed by glycine cleavage system P protein (glycine dehydrogenase): gcvP (SCAT_0704).
2. [Protein]-S8-aminomethyldihydrolipoyllysine + Tetrahydrofolate <=> Dihydrolipoylprotein + 5,10-Methylenetetrahydrofolate + Ammonia (R04125, EC 2.1.2.10). Catalysed by glycine cleavage system T protein (aminomethyltransferase): gcvT (SCAT_4304).
3. Dihydrolipoylprotein <=> Lipoylprotein. Dihydrolipoylprotein + NAD+ <=> Lipoylprotein + NADH + H+ (R03815, EC 1.8.1.4). Catalysed by dihydrolipoyl dehydrogenase: lpd, lpdV.
4. From the substrate of step 2: Glycine + Tetrahydrofolate => Ammonia + 5,10-Methylenetetrahydrofolate. Glycine + Tetrahydrofolate + NAD+ <=> 5,10-Methylenetetrahydrofolate + Ammonia + CO2 + NADH + H+ (R01221, EC 1.4.1.27). Catalysed by glycine cleavage system P protein (glycine dehydrogenase): gcvP; dihydrolipoyl dehydrogenase: lpd, lpdV; glycine cleavage system T protein (aminomethyltransferase): gcvT; glycine cleavage system H protein: gcvH (SCAT_4303).

[Further reactions]
* Links Enzyme N6-(dihydrolipoyl)lysine + 2-Methylpropanoyl-CoA and [Dihydrolipoyllysine-residue (2-methylpropanoyl)transferase] S-(2-methylpropanoyl)dihydrolipoyllysine. 2-Methylpropanoyl-CoA + Enzyme N6-(dihydrolipoyl)lysine <=> CoA + [Dihydrolipoyllysine-residue (2-methylpropanoyl)transferase] S-(2-methylpropanoyl)dihydrolipoyllysine (R02662, EC 2.3.1.168). Catalysed by 2-oxoisovalerate dehydrogenase E2 component (dihydrolipoyl transacylase): pdhC (SCAT_3047), bkdC (SCAT_3059).
* Links Enzyme N6-(dihydrolipoyl)lysine + (S)-2-Methylbutanoyl-CoA and [Dihydrolipoyllysine-residue (2-methylpropanoyl)transferase] S-(2-methylbutanoyl)dihydrolipoyllysine. (S)-2-Methylbutanoyl-CoA + Enzyme N6-(dihydrolipoyl)lysine <=> CoA + [Dihydrolipoyllysine-residue (2-methylpropanoyl)transferase] S-(2-methylbutanoyl)dihydrolipoyllysine (R03174, EC 2.3.1.168). Catalysed by 2-oxoisovalerate dehydrogenase E2 component (dihydrolipoyl transacylase): pdhC, bkdC.
* Links Enzyme N6-(dihydrolipoyl)lysine + 3-Methylbutanoyl-CoA and [Dihydrolipoyllysine-residue (2-methylpropanoyl)transferase] S-(3-methylbutanoyl)dihydrolipoyllysine. 3-Methylbutanoyl-CoA + Enzyme N6-(dihydrolipoyl)lysine <=> CoA + [Dihydrolipoyllysine-residue (2-methylpropanoyl)transferase] S-(3-methylbutanoyl)dihydrolipoyllysine (R04097, EC 2.3.1.168). Catalysed by 2-oxoisovalerate dehydrogenase E2 component (dihydrolipoyl transacylase): pdhC, bkdC.
* 2-Oxoglutarate + Thiamin diphosphate => 3-Carboxy-1-hydroxypropyl-ThPP. 2-Oxoglutarate + Thiamin diphosphate <=> 3-Carboxy-1-hydroxypropyl-ThPP + CO2 (R00621, EC 1.2.4.2). Catalysed by multifunctional 2-oxoglutarate metabolism enzyme: kgd (SCAT_4124).
* 3-Carboxy-1-hydroxypropyl-ThPP + Enzyme N6-(lipoyl)lysine <=> [Dihydrolipoyllysine-residue succinyltransferase] S-succinyldihydrolipoyllysine + Thiamin diphosphate (R03316, EC 1.2.4.2). Catalysed by multifunctional 2-oxoglutarate metabolism enzyme: kgd.
* Links Thiamin diphosphate + 3-Methyl-2-oxobutanoic acid and 2-Methyl-1-hydroxypropyl-ThPP. 3-Methyl-2-oxobutanoic acid + Thiamin diphosphate <=> 2-Methyl-1-hydroxypropyl-ThPP + CO2 (R07599, EC 1.2.4.4). Catalysed by 2-oxoisovalerate dehydrogenase E1 component subunit alpha: pdhA (SCAT_3049), bkdA (SCAT_3061); 2-oxoisovalerate dehydrogenase E1 component subunit beta: pdhB (SCAT_3048), bkdAB (SCAT_3060).
* Links 2-Methyl-1-hydroxypropyl-ThPP + Enzyme N6-(lipoyl)lysine and Thiamin diphosphate + [Dihydrolipoyllysine-residue (2-methylpropanoyl)transferase] S-(2-methylpropanoyl)dihydrolipoyllysine. 2-Methyl-1-hydroxypropyl-ThPP + Enzyme N6-(lipoyl)lysine <=> [Dihydrolipoyllysine-residue (2-methylpropanoyl)transferase] S-(2-methylpropanoyl)dihydrolipoyllysine + Thiamin diphosphate (R07600, EC 1.2.4.4). Catalysed by 2-oxoisovalerate dehydrogenase E1 component subunit alpha: pdhA, bkdA; 2-oxoisovalerate dehydrogenase E1 component subunit beta: pdhB, bkdAB.
* Links Thiamin diphosphate + 4-Methyl-2-oxopentanoate and 3-Methyl-1-hydroxybutyl-ThPP. 4-Methyl-2-oxopentanoate + Thiamin diphosphate <=> 3-Methyl-1-hydroxybutyl-ThPP + CO2 (R07601, EC 1.2.4.4). Catalysed by 2-oxoisovalerate dehydrogenase E1 component subunit alpha: pdhA, bkdA; 2-oxoisovalerate dehydrogenase E1 component subunit beta: pdhB, bkdAB.
* Links 3-Methyl-1-hydroxybutyl-ThPP + Enzyme N6-(lipoyl)lysine and Thiamin diphosphate + [Dihydrolipoyllysine-residue (2-methylpropanoyl)transferase] S-(3-methylbutanoyl)dihydrolipoyllysine. 3-Methyl-1-hydroxybutyl-ThPP + Enzyme N6-(lipoyl)lysine <=> [Dihydrolipoyllysine-residue (2-methylpropanoyl)transferase] S-(3-methylbutanoyl)dihydrolipoyllysine + Thiamin diphosphate (R07602, EC 1.2.4.4). Catalysed by 2-oxoisovalerate dehydrogenase E1 component subunit alpha: pdhA, bkdA; 2-oxoisovalerate dehydrogenase E1 component subunit beta: pdhB, bkdAB.
* Links Thiamin diphosphate + (S)-3-Methyl-2-oxopentanoic acid and 2-Methyl-1-hydroxybutyl-ThPP. (S)-3-Methyl-2-oxopentanoic acid + Thiamin diphosphate <=> 2-Methyl-1-hydroxybutyl-ThPP + CO2 (R07603, EC 1.2.4.4). Catalysed by 2-oxoisovalerate dehydrogenase E1 component subunit alpha: pdhA, bkdA; 2-oxoisovalerate dehydrogenase E1 component subunit beta: pdhB, bkdAB.
* Links 2-Methyl-1-hydroxybutyl-ThPP + Enzyme N6-(lipoyl)lysine and Thiamin diphosphate + [Dihydrolipoyllysine-residue (2-methylpropanoyl)transferase] S-(2-methylbutanoyl)dihydrolipoyllysine. 2-Methyl-1-hydroxybutyl-ThPP + Enzyme N6-(lipoyl)lysine <=> [Dihydrolipoyllysine-residue (2-methylpropanoyl)transferase] S-(2-methylbutanoyl)dihydrolipoyllysine + Thiamin diphosphate (R07604, EC 1.2.4.4). Catalysed by 2-oxoisovalerate dehydrogenase E1 component subunit alpha: pdhA, bkdA; 2-oxoisovalerate dehydrogenase E1 component subunit beta: pdhB, bkdAB.
* [Dihydrolipoyllysine-residue succinyltransferase] S-glutaryldihydrolipoyllysine => Enzyme N6-(dihydrolipoyl)lysine + Glutaryl-CoA. Glutaryl-CoA + Enzyme N6-(dihydrolipoyl)lysine <=> CoA + [Dihydrolipoyllysine-residue succinyltransferase] S-glutaryldihydrolipoyllysine (R02571, EC 2.3.1.61). Catalysed by 2-oxoglutarate dehydrogenase E2 component (dihydrolipoamide succinyltransferase): SCAT_p1480.
* [Dihydrolipoyllysine-residue succinyltransferase] S-succinyldihydrolipoyllysine => Succinyl-CoA + Enzyme N6-(dihydrolipoyl)lysine. Succinyl-CoA + Enzyme N6-(dihydrolipoyl)lysine <=> CoA + [Dihydrolipoyllysine-residue succinyltransferase] S-succinyldihydrolipoyllysine (R02570, EC 2.3.1.61). Catalysed by 2-oxoglutarate dehydrogenase E2 component (dihydrolipoamide succinyltransferase): SCAT_p1480; multifunctional 2-oxoglutarate metabolism enzyme: kgd.

[Compounds on the reference map, across all species]
CO2; Ammonia; Pyruvate; Acetyl-CoA; 2-Oxoglutarate; Glycine; Thiamin diphosphate; Succinyl-CoA; Tetrahydrofolate; 3-Methyl-2-oxobutanoic acid; 5,10-Methylenetetrahydrofolate; 4-Methyl-2-oxopentanoate; 2-Oxoadipate; Glutaryl-CoA; 2-Methylpropanoyl-CoA; (S)-3-Methyl-2-oxopentanoic acid; [Protein]-S8-aminomethyldihydrolipoyllysine; Octanoyl-CoA; Lipoylprotein; Dihydrolipoate; 3-Methylbutanoyl-CoA; Dihydrolipoylprotein; 2-(alpha-Hydroxyethyl)thiamine diphosphate; 3-Carboxy-1-hydroxypropyl-ThPP; Octanoyl-[acp]; [Dihydrolipoyllysine-residue succinyltransferase] S-glutaryldihydrolipoyllysine; Octanoic acid; Enzyme N6-(lipoyl)lysine; Enzyme N6-(dihydrolipoyl)lysine; 3-Methyl-1-hydroxybutyl-ThPP; [Dihydrolipoyllysine-residue (2-methylpropanoyl)transferase] S-(3-methylbutanoyl)dihydrolipoyllysine; 2-Methyl-1-hydroxypropyl-ThPP; [Dihydrolipoyllysine-residue (2-methylpropanoyl)transferase] S-(2-methylpropanoyl)dihydrolipoyllysine; 2-Methyl-1-hydroxybutyl-ThPP; [Dihydrolipoyllysine-residue (2-methylpropanoyl)transferase] S-(2-methylbutanoyl)dihydrolipoyllysine; (S)-2-Methylbutanoyl-CoA; Lipoyl-AMP; (R)-Lipoate; [Dihydrolipoyllysine-residue succinyltransferase] S-succinyldihydrolipoyllysine; [Dihydrolipoyllysine-residue acetyltransferase] S-acetyldihydrolipoyllysine; [Glycine cleavage system H]-N6-octanoyl-L-lysine; [Lipoyl-carrier protein E2]-N6-octanoyl-L-lysine; Dihydrolipoyl-AMP; 4-Carboxy-1-hydroxybutyryl-ThPP

This pathway is Lipoic acid metabolism - Streptantibioticus cattleyicolor NRRL 8057 = DSM 46488.
KEGG pathway sct00785
Class: Metabolism > Metabolism of cofactors and vitamins

[Modules complete in this genome]
* Glycine cleavage system (M00621)
* Pyruvate oxidation, pyruvate => acetyl-CoA (M00307)
* Lipoic acid biosynthesis, plants and bacteria, octanoyl-ACP => dihydrolipoyl-E2/H (M00881)

[Related pathways]
* Citrate cycle (TCA cycle); Fatty acid biosynthesis; Glycine, serine and threonine metabolism; Valine, leucine and isoleucine degradation; Lysine degradation; Pyruvate metabolism
